Heme O biosynthesis in Virgibacillus chiguensis

Class: Porphyrin-containing compound metabolism. Proteins placed by automatic annotation (unreviewed entries).

Sub-pathway: heme O from protoheme
Step 1 of 1: heme o synthase (EC 2.5.1.141). Genes: ctaB (SAMN05421807_102225, A0A1M5NH92), ctaB (SAMN05421807_105178, A0A1M5RK95)
  heme b + (2E,6E)-farnesyl diphosphate + H2O = Fe(II)-heme o + diphosphate [RHEA:28070]
